Cholesterol metabolism in Lactococcus raffinolactis 4877
Subsystem of AGORA2 Lactococcus raffinolactis 4877, a genome-scale metabolic model of Lactococcus raffinolactis 4877, version 2.01. It holds 4 reactions and 4 genes.
Reactions are grouped by the subsystem they have in other AGORA2 strains.

- Dimethylallyl diphosphate + Isopentenyl diphosphate → Geranyl diphosphate + Diphosphate in the cytoplasm. Dimethylallyltranstransferase (EC 2.5.1.1), encoded by unknown gene and g.25584.CDS.1281 and unknown genes.
- Geranyl diphosphate + Isopentenyl diphosphate → Farnesyl diphosphate + Diphosphate in the cytoplasm. Geranyltranstransferase (EC 2.5.1.10), encoded by unknown genes and g.25584.CDS.1281.
- Farnesyl diphosphate + Isopentenyl diphosphate → 2-trans,6-trans,10-trans-geranylgeranyl diphosphate(3-) + Diphosphate in the cytoplasm. Farnesyltranstransferase (EC 2.5.1.29), encoded by g.25584.CDS.422 or g.25584.CDS.79.
- Farnesyl diphosphate + Isopentenyl diphosphate → Diphosphate + trans,trans,cis-Geranylgeranyl diphosphate in the cytoplasm. Farnesyltranstransferase (Trans, Trans, Cis-Geranylgeranyl Diphosphate-Generating) (EC 2.5.1.-), encoded by g.25584.CDS.1314.